Organism: Empedobacter falsenii 1681-1, genome GCF_013488205.1 (Bacteroidota); 6 of 12 orthologous groups of one pathway present.

- RlmF, 23S rRNA A1618 N6-methylase RlmF (COG3129; EC 2.1.1.181): FH779_RS11935 (WP_114999549.1, 304 aa)
- RlmH, 23S rRNA pseudoU1915 N3-methylase RlmH (COG1576; EC 2.1.1.177): FH779_RS12395 (WP_038334530.1, 157 aa)
- RlmL, 23S rRNA G2445 N2-methylase RlmL (COG0116; EC 2.1.1.173): FH779_RS09935 (WP_038331505.1, 385 aa)
- RlmN, 23S rRNA A2503 and tRNA A37 adenine C2-methylase RlmN (COG0820; EC 2.1.1.192): FH779_RS05940 (WP_038336309.1, 349 aa)
- RlhA, 23S rRNA C2501 and tRNA U34 5'-hydroxylation protein RlhA/YrrN/YrrO (COG0826): FH779_RS16520 (WP_038336270.1, 430 aa)
- RluA, 23S rRNA- or tRNA-specific pseudouridine synthase RluA (COG0564; EC 5.4.99.28;EC 5.4.99.29): FH779_RS01710 (WP_180905831.1, 227 aa), FH779_RS09240 (WP_180904441.1, 560 aa), FH779_RS09975 (WP_180904559.1, 232 aa), FH779_RS13220 (WP_180905042.1, 363 aa)
Not found in this genome: RlmE (COG0293), RlmJ (COG2961), RlmK (COG1092), RlmM (COG2933), MrnC (COG1939), YhaM (COG3481)

Pathway or system: 23S rRNA modification.
